Fatty acid beta-oxidation in Capsicum baccatum

Class: Lipid metabolism. Proteins placed by automatic annotation (unreviewed entries).

Member: enoyl-CoA hydratase (EC 4.2.1.17); 3-hydroxybutyryl-CoA epimerase (EC 5.1.2.3); Delta(3)-Delta(2)-enoyl-CoA isomerase (EC 5.3.3.8). Genes: CQW23_29524 (A0A2G2VJQ0), CQW23_19471 (A0A2G2W5W1), CQW23_13518 (A0A2G2WGU7), CQW23_06444 (A0A2G2X3A8), CQW23_01995 (A0A2G2XQ64)
  a (3S)-3-hydroxyacyl-CoA = a (2E)-enoyl-CoA + H2O [RHEA:16105]
  a 4-saturated-(3S)-3-hydroxyacyl-CoA = a (3E)-enoyl-CoA + H2O [RHEA:20724]
  (3S)-3-hydroxybutanoyl-CoA = (3R)-3-hydroxybutanoyl-CoA [RHEA:21760]
  a (3E)-enoyl-CoA = a 4-saturated (2E)-enoyl-CoA [RHEA:45228]
  a (3Z)-enoyl-CoA = a 4-saturated (2E)-enoyl-CoA [RHEA:45900]
Other members. Genes: CQW23_05546 (A0A2G2XHU4)
